Organism: Mus musculus (translated from human by orthology)

Regulation collected from pathway and interaction resources:
- [this gene product] acts on [this gene product] [CellChatDB; PMID 32694982, 35253643]

Target: Pcdhb22
Identifier: Q52KQ3